Organism: Vanilla planifolia
Source: MapMan bin assignment (PLAZA 5.0)

Transporter (1):
HPP92_025917

MapMan bin: Phytohormone action > cytokinin > transport
Identifier: 11.4.4
Parent bin: Phytohormone action > cytokinin
Child terms with annotated genes: Phytohormone action > cytokinin > transport > cytokinin transporter (ABCG14) (1)
